NTN4
Organism: Homo sapiens
Evidence: text mining, prediction, high-throughput screens or automatic expansion of pathway diagrams; not curated as such by hand
Identifier: Q9HB63
Protein name: Netrin-4

Text-mined or predicted regulation:
1. Transcription factors without a cited paper, each regulates transcription of NTN4: CEBPA, CTCF, EGR1, FOXA1, GATA2, GATA3, HNF4A, MITF, PRDM14, STAT1, TFAP2C [PAZAR, DoRothEA confidence D]; GATA6, NR1H2, ZNF217 [ReMap, DoRothEA confidence D]